A KEGG organism pathway
Organism: Staphylococcus delphini (Prokaryotes > Bacteria > Bacilli > Staphylococcus)
Projected from a reference pathway through KEGG orthologs, so not all of it need apply to this organism.

Reactions
- di-trans,poly-cis-Undecaprenyl diphosphate => di-trans,poly-cis-Undecaprenyl phosphate. di-trans,poly-cis-Undecaprenyl diphosphate + H2O <=> di-trans,poly-cis-Undecaprenyl phosphate + Orthophosphate (R05627, EC 3.6.1.27). Catalysed by undecaprenyl-diphosphatase: uppP (NCTC12225_02282); undecaprenyl-diphosphatase: ybjG (NCTC12225_01582).
- UDP-N-acetyl-D-glucosamine + di-trans,poly-cis-Undecaprenyl phosphate => beta-GlcNAc-P-undecaprenol. UDP-N-acetyl-D-glucosamine + di-trans,poly-cis-Undecaprenyl phosphate <=> UDP + beta-GlcNAc-P-undecaprenol (R12808). Catalysed by lipoteichoic acid polyisoprenyl-phosphate beta-N-acetylglucosaminyltransferase: yfdH (NCTC12225_02259).
- beta-GlcNAc-P-undecaprenol + Polyglycerolphosphate lipoteichoic acid => (DAG)1 (Glc)2 (GlcNAc)1 (Gro)2 (*)1 (P)2. n beta-GlcNAc-P-undecaprenol + Polyglycerolphosphate lipoteichoic acid <=> n di-trans,poly-cis-Undecaprenyl phosphate + G13185 (R12811). Catalysed by lipoteichoic acid glycosylation protein: NCTC12225_01775, NCTC12225_01774.
- D-Alanine + (DAG)1 (Glc)2 (GlcNAc)1 (Gro)2 (*)1 (P)2 => (Ala)1 (DAG)1 (Glc)2 (GlcNAc)1 (Gro)2 (*)1 (P)2. ATP + D-Alanine + G13185 <=> AMP + Diphosphate + G13186 (R12812, EC 6.1.1.13). Catalysed by D-alanine--poly(phosphoribitol) ligase subunit 1: dltA (NCTC12225_02029); membrane protein involved in D-alanine export: dltB (NCTC12225_02030); D-alanine transfer protein: dltD (NCTC12225_02032); D-alanine--poly(phosphoribitol) ligase subunit 2: dltC (NCTC12225_02031).
- D-Alanine + (DAG)1 (Gal)2 (Glc)1 (Gro)2 (*)1 (P)2 => (Ala)1 (DAG)1 (Gal)2 (Glc)1 (Gro)2 (*)1 (P)2. ATP + D-Alanine + G13192 <=> AMP + Diphosphate + G13193 (R12904, EC 6.1.1.13). Catalysed by D-alanine--poly(phosphoribitol) ligase subunit 1: dltA; membrane protein involved in D-alanine export: dltB; D-alanine transfer protein: dltD; D-alanine--poly(phosphoribitol) ligase subunit 2: dltC.
- UDP-N-acetyl-D-glucosamine + di-trans,poly-cis-Undecaprenyl phosphate => N-Acetyl-alpha-D-glucosaminyl-diphospho-ditrans,octacis-undecaprenol. UDP-N-acetyl-D-glucosamine + di-trans,poly-cis-Undecaprenyl phosphate <=> N-Acetyl-alpha-D-glucosaminyl-diphospho-ditrans,octacis-undecaprenol + UMP (R12859, EC 2.7.8.33). Catalysed by UDP-GlcNAc:undecaprenyl-phosphate/decaprenyl-phosphate GlcNAc-1-phosphate transferase: wecA (NCTC12225_02220).
- N-Acetyl-alpha-D-glucosaminyl-diphospho-ditrans,octacis-undecaprenol + UDP-N-acetyl-D-mannosamine => N-Acetyl-beta-D-mannosaminyl-(1->4)-N-acetyl-alpha-D-glucosaminyl-diphospho-ditrans,octacis-undecaprenol. UDP-N-acetyl-D-mannosamine + N-Acetyl-alpha-D-glucosaminyl-diphospho-ditrans,octacis-undecaprenol <=> N-Acetyl-beta-D-mannosaminyl-(1->4)-N-acetyl-alpha-D-glucosaminyl-diphospho-ditrans,octacis-undecaprenol + UDP (R06129, EC 2.4.1.187). Catalysed by N-acetylglucosaminyldiphosphoundecaprenol N-acetyl-beta-D-mannosaminyltransferase: tagA (NCTC12225_02330).
- N-Acetyl-beta-D-mannosaminyl-(1->4)-N-acetyl-alpha-D-glucosaminyl-diphospho-ditrans,octacis-undecaprenol + CDP-glycerol => 4-O-[(2R)-1-Glycerophospho]-N-acetyl-beta-D-mannosaminyl-(1->4)-N-acetyl-alpha-D-glucosaminyl-diphospho-ditrans,octacis-undecaprenol. CDP-glycerol + N-Acetyl-beta-D-mannosaminyl-(1->4)-N-acetyl-alpha-D-glucosaminyl-diphospho-ditrans,octacis-undecaprenol <=> CMP + 4-O-[(2R)-1-Glycerophospho]-N-acetyl-beta-D-mannosaminyl-(1->4)-N-acetyl-alpha-D-glucosaminyl-diphospho-ditrans,octacis-undecaprenol (R12860, EC 2.7.8.44). Catalysed by teichoic acid glycerol-phosphate primase: tagB (NCTC12225_02327).
- CDP-glycerol + 4-O-[(2R)-1-Glycerophospho]-N-acetyl-beta-D-mannosaminyl-(1->4)-N-acetyl-alpha-D-glucosaminyl-diphospho-ditrans,octacis-undecaprenol => PolyGroP-WTA. n CDP-glycerol + 4-O-[(2R)-1-Glycerophospho]-N-acetyl-beta-D-mannosaminyl-(1->4)-N-acetyl-alpha-D-glucosaminyl-diphospho-ditrans,octacis-undecaprenol <=> n CMP + PolyGroP-WTA (R12861, EC 2.7.8.12). Catalysed by CDP-glycerol glycerophosphotransferase: tagF_3 (NCTC12225_02268), tagF1 (NCTC12225_00340), tagF2 (NCTC12225_00341), tagF_2 (NCTC12225_00345).
- D-Alanine + alpha-Glycosylated WTA => (Ala)1 (Glc)1 (GlcNAc)1 (Gro)2 (ManNAc)1 (*)1 (P)2 (PP-Und)1. ATP + D-Alanine + alpha-Glycosylated WTA <=> AMP + Diphosphate + G13180 (R12863, EC 6.1.1.13). Catalysed by D-alanine--poly(phosphoribitol) ligase subunit 1: dltA; membrane protein involved in D-alanine export: dltB; D-alanine transfer protein: dltD; D-alanine--poly(phosphoribitol) ligase subunit 2: dltC.
- D-Alanine + beta-Glycosylated WTA => (Ala)1 (Glc)1 (GlcNAc)1 (Gro)1 (ManNAc)1 (Rib-ol)2 (*)1 (P)3 (PP-Und)1. ATP + D-Alanine + beta-Glycosylated WTA <=> AMP + Diphosphate + G13171 (R12867, EC 6.1.1.13). Catalysed by D-alanine--poly(phosphoribitol) ligase subunit 1: dltA; membrane protein involved in D-alanine export: dltB; D-alanine transfer protein: dltD; D-alanine--poly(phosphoribitol) ligase subunit 2: dltC.
- (GlcNAc)1 (Gro)2 (ManNAc)1 (Rib-ol)1 (*)1 (P)3 (PP-Und)1 + UDP-N-acetyl-D-glucosamine => alpha-O-GlcNAcylated WTA. n UDP-N-acetyl-D-glucosamine + G13173 <=> n UDP + alpha-O-GlcNAcylated WTA (R12870, EC 2.4.1.70). Catalysed by poly(ribitol-phosphate) alpha-N-acetylglucosaminyltransferase: tagE_1 (NCTC12225_00342).
- D-Alanine + alpha-O-GlcNAcylated WTA => (Ala)1 (GlcNAc)2 (Gro)2 (ManNAc)1 (Rib-ol)1 (*)1 (P)3 (PP-Und)1. ATP + D-Alanine + alpha-O-GlcNAcylated WTA <=> AMP + Diphosphate + G13175 (R12871, EC 6.1.1.13). Catalysed by D-alanine--poly(phosphoribitol) ligase subunit 1: dltA; membrane protein involved in D-alanine export: dltB; D-alanine transfer protein: dltD; D-alanine--poly(phosphoribitol) ligase subunit 2: dltC.
- D-Alanine + beta-O-GlcNAcylated WTA => (Ala)1 (GlcNAc)2 (Gro)2 (ManNAc)1 (Rib-ol)1 (*)1 (P)3 (PP-Und)1. ATP + D-Alanine + beta-O-GlcNAcylated WTA <=> AMP + Diphosphate + G13177 (R12873, EC 6.1.1.13). Catalysed by D-alanine--poly(phosphoribitol) ligase subunit 1: dltA; membrane protein involved in D-alanine export: dltB; D-alanine transfer protein: dltD; D-alanine--poly(phosphoribitol) ligase subunit 2: dltC.
- D-Alanine + (GlcNAc)2 (Gro)2 (ManNAc)1 (Rib-ol)1 (*)1 (P)3 (PP-Und)1 => (Ala)1 (GlcNAc)2 (Gro)2 (ManNAc)1 (Rib-ol)1 (*)1 (P)3 (PP-Und)1. ATP + D-Alanine + G13178 <=> AMP + Diphosphate + G13179 (R12875, EC 6.1.1.13). Catalysed by D-alanine--poly(phosphoribitol) ligase subunit 1: dltA; membrane protein involved in D-alanine export: dltB; D-alanine transfer protein: dltD; D-alanine--poly(phosphoribitol) ligase subunit 2: dltC.
- UDP-D-glucose + 1,2-Diacyl-sn-glycerol => beta-Glc-DAG. UDP-D-glucose + 1,2-Diacyl-sn-glycerol <=> UDP + beta-Glc-DAG (R12898, EC 2.4.1.315). Catalysed by processive 1,2-diacylglycerol beta-glucosyltransferase: ugtP (NCTC12225_02040).
- UDP-D-glucose + beta-Glc-DAG => Glc2-DAG. UDP-D-glucose + beta-Glc-DAG <=> UDP + Glc2-DAG (R12899, EC 2.4.1.315). Catalysed by processive 1,2-diacylglycerol beta-glucosyltransferase: ugtP.
- Phosphatidylglycerol + Glc2-DAG => GroP-Glc2DAG. Phosphatidylglycerol + Glc2-DAG <=> 1,2-Diacyl-sn-glycerol + GroP-Glc2DAG (R12900, EC 2.7.8.20). Catalysed by lipoteichoic acid synthase: ltaS (NCTC12225_02246).
- Phosphatidylglycerol + GroP-Glc2DAG => Polyglycerolphosphate lipoteichoic acid. n Phosphatidylglycerol + GroP-Glc2DAG <=> n 1,2-Diacyl-sn-glycerol + Polyglycerolphosphate lipoteichoic acid (R12901). Catalysed by lipoteichoic acid synthase: ltaS.
- Phosphatidylglycerol + GroP-Gal-Glc-DAG => Polyglycerolphosphate lipoteichoic acid. n Phosphatidylglycerol + GroP-Gal-Glc-DAG <=> n 1,2-Diacyl-sn-glycerol + Polyglycerolphosphate lipoteichoic acid (R12813). Catalysed by lipoteichoic acid synthase: ltaS.

Other genes on the map
- ywtF (NCTC12225_01992): LytR family transcriptional regulator [K01005; EC 2.7.8.-]
- lytR_2 (NCTC12225_00583): transcriptional regulator [K01005; EC 2.7.8.-]
- msrR (NCTC12225_01619): peptide methionine sulfoxide reductase regulator MsrR [K01005; EC 2.7.8.-]

The pathway described above: Teichoic acid biosynthesis - Staphylococcus delphini
KEGG pathway sdp00552
Class: Metabolism > Glycan biosynthesis and metabolism
